Ribosome - Bacillus rugosus
KEGG pathway bry03010
Organism: Bacillus rugosus (Prokaryotes > Bacteria > Bacilli > Bacillus)
Projected from a reference pathway through KEGG orthologs, so not all of it need apply to this organism.
Class: Genetic Information Processing > Translation

[Genes]
* rpsA (M0696_11310): 30S ribosomal protein S1 [K02945]
* rpsB (M0696_08930): 30S ribosomal protein S2 [K02967]
* rpsC (M0696_00755): 30S ribosomal protein S3 [K02982]
* rpsD (M0696_14795): 30S ribosomal protein S4 [K02986]
* rpsE (M0696_00810): 30S ribosomal protein S5 [K02988]
* rpsF (M0696_20915): 30S ribosomal protein S6 [K02990]
* rpsG (M0696_00700): 30S ribosomal protein S7 [K02992]
* rpsH (M0696_00795): 30S ribosomal protein S8 [K02994]
* rpsI (M0696_00895): 30S ribosomal protein S9 [K02996]
* rpsJ (M0696_00720): 30S ribosomal protein S10 [K02946]
* rpsK (M0696_00855): 30S ribosomal protein S11 [K02948]
* rpsL (M0696_00695): 30S ribosomal protein S12 [K02950]
* rpsM (M0696_00850): 30S ribosomal protein S13 [K02952]
* rpsN (M0696_00790): 30S ribosomal protein S14 [K02954]
* rpsN (M0696_05045): 30S ribosomal protein S14 [K02954]
* rpsO (M0696_09025): 30S ribosomal protein S15 [K02956]
* rpsP (M0696_08675): 30S ribosomal protein S16 [K02959]
* rpsQ (M0696_00770): 30S ribosomal protein S17 [K02961]
* rpsR (M0696_20905): 30S ribosomal protein S18 [K02963]
* rpsS (M0696_00745): 30S ribosomal protein S19 [K02965]
* rpsT (M0696_12685): 30S ribosomal protein S20 [K02968]
* rpsU (M0696_12615): 30S ribosomal protein S21 [K02970]
* rplA (M0696_00660): 50S ribosomal protein L1 [K02863]
* rplB (M0696_00740): 50S ribosomal protein L2 [K02886]
* rplC (M0696_00725): 50S ribosomal protein L3 [K02906]
* rplD (M0696_00730): 50S ribosomal protein L4 [K02926]
* rplE (M0696_00785): 50S ribosomal protein L5 [K02931]
* rplF (M0696_00800): 50S ribosomal protein L6 [K02933]
* rplL (M0696_00670): 50S ribosomal protein L7/L12 [K02935]
* rplI (M0696_20660): 50S ribosomal protein L9 [K02939]
* rplJ (M0696_00665): 50S ribosomal protein L10 [K02864]
* rplK (M0696_00655): 50S ribosomal protein L11 [K02867]
* rplM (M0696_00890): 50S ribosomal protein L13 [K02871]
* rplN (M0696_00775): 50S ribosomal protein L14 [K02874]
* rplO (M0696_00820): 50S ribosomal protein L15 [K02876]
* rplP (M0696_00760): 50S ribosomal protein L16 [K02878]
* rplQ (M0696_00865): 50S ribosomal protein L17 [K02879]
* rplR (M0696_00805): 50S ribosomal protein L18 [K02881]
* rplS (M0696_08700): 50S ribosomal protein L19 [K02884]
* rplT (M0696_14455): 50S ribosomal protein L20 [K02887]
* rplU (M0696_13965): 50S ribosomal protein L21 [K02888]
* rplV (M0696_00750): 50S ribosomal protein L22 [K02890]
* rplW (M0696_00735): 50S ribosomal protein L23 [K02892]
* rplX (M0696_00780): 50S ribosomal protein L24 [K02895]
* M0696_00320: 50S ribosomal protein L25/general stress protein Ctc [K02897]
* rpmA (M0696_13955): 50S ribosomal protein L27 [K02899]
* rpmB (M0696_08590): 50S ribosomal protein L28 [K02902]
* rpmC (M0696_00765): 50S ribosomal protein L29 [K02904]
* rpmD (M0696_00815): 50S ribosomal protein L30 [K02907]
* M0696_15315: type B 50S ribosomal protein L31 [K02909]
* rpmE (M0696_18845): 50S ribosomal protein L31 [K02909]
* rpmF (M0696_08220): 50S ribosomal protein L32 [K02911]
* rpmG (M0696_00640): 50S ribosomal protein L33 [K02913]
* rpmG (M0696_11810): 50S ribosomal protein L33 [K02913]
* rpmG (M0696_12360): 50S ribosomal protein L33 [K02913]
* rpmH (M0696_20995): 50S ribosomal protein L34 [K02914]
* rpmI (M0696_14460): 50S ribosomal protein L35 [K02916]
* rpmJ (M0696_00845): 50S ribosomal protein L36 [K02919]
* M0696_00690: 50S ribosomal protein L7ae-like protein [K07590]
* M0696_03305: 16S ribosomal RNA [K01977]
* M0696_00485: 16S ribosomal RNA [K01977]
* M0696_00040: 16S ribosomal RNA [K01977]
* M0696_00155: 16S ribosomal RNA [K01977]
* M0696_00545: 16S ribosomal RNA [K01977]
* M0696_00935: 16S ribosomal RNA [K01977]
* M0696_00980: 16S ribosomal RNA [K01977]
* M0696_00995: 16S ribosomal RNA [K01977]
* M0696_15575: 16S ribosomal RNA [K01977]
* M0696_04890: 16S ribosomal RNA [K01977]
* M0696_00170: 23S ribosomal RNA [K01980]
* M0696_00985: 23S ribosomal RNA [K01980]
* M0696_00940: 23S ribosomal RNA [K01980]
* M0696_01000: 23S ribosomal RNA [K01980]
* M0696_03310: 23S ribosomal RNA [K01980]
* M0696_04895: 23S ribosomal RNA [K01980]
* M0696_15570: 23S ribosomal RNA [K01980]
* M0696_00055: 23S ribosomal RNA [K01980]
* M0696_00490: 23S ribosomal RNA [K01980]
* M0696_00550: 23S ribosomal RNA [K01980]
* rrf (M0696_00175): 5S ribosomal RNA [K01985]
* rrf (M0696_04900): 5S ribosomal RNA [K01985]
* rrf (M0696_00060): 5S ribosomal RNA [K01985]
* rrf (M0696_00555): 5S ribosomal RNA [K01985]
* rrf (M0696_00990): 5S ribosomal RNA [K01985]
* rrf (M0696_03315): 5S ribosomal RNA [K01985]
* rrf (M0696_15565): 5S ribosomal RNA [K01985]
* rrf (M0696_00495): 5S ribosomal RNA [K01985]
* rrf (M0696_00945): 5S ribosomal RNA [K01985]
* rrf (M0696_01005): 5S ribosomal RNA [K01985]
